One subsystem of KBase model GCF_001477625.1, a genome-scale metabolic model of Paucibacter sp. KCTC 42545: 10 reactions.
The model file names no subsystems; reactions are grouped by the subsystem or pathway that their identifiers have in BiGG, VMH, KEGG or MetaCyc, so a group may be only a fragment of its pathway.

- ATP + heptosyl-heptosyl-kdo2-lipidA => ADP + 4 H+ + phospho-heptosyl-heptosyl-kdo2-lipidA in the cytosol. LPS heptose kinase I (LPS core synthesis), no gene assigned.
- ADP-L-glycero-D-manno-heptose + phospho-heptosyl-heptosyl-kdo2-lipidA => ADP + heptosyl-phospho-heptosyl-heptosyl-kdo2-lipidA in the cytosol. heptosyltransferase III (LPS core synthesis), no gene assigned.
- ATP + heptosyl-phospho-heptosyl-heptosyl-kdo2-lipidA => ADP + H+ + phospho-heptosyl-phospho-heptosyl-heptosyl-kdo2-lipidA in the cytosol. LPS heptose kinase II (LPS core synthesis), no gene assigned.
- CMP-KDO + phospho-heptosyl-phospho-heptosyl-heptosyl-kdo2-lipidA => CMP + H+ + kdo-phospho-heptosyl-phospho-heptosyl-heptosyl-kdo2-lipidA in the cytosol. 3-deoxy-D-manno-octulosonic acid transferase III (LPS core biosynthesis), no gene assigned.
- 4 H+ + dTDP-rhamnose + kdo-phospho-heptosyl-phospho-heptosyl-heptosyl-kdo2-lipidA => dTDP + inner core oligosaccharide lipid A in the cytosol. rhamnosyltransferase I (LPS core biosynthesis), no gene assigned.
- UDP-glucose + inner core oligosaccharide lipid A => UDP + 4 H+ + glucosyl-inner core oligosaccharide lipid A in the cytosol. glucosyltransferase I (LPS core synthesis), no gene assigned.
- UDP-glucose + glucosyl-inner core oligosaccharide lipid A => UDP + galactosyl-glucosyl-inner core oligosaccharide lipid A in the cytosol. galactosyltransferase I (LPS core synthesis), no gene assigned.
- UDP-glucose + galactosyl-glucosyl-inner core oligosaccharide lipid A => UDP + glucosyl-galactosyl-glucosyl-inner core oligosaccharide lipid A in the cytosol. glucosyltransferase II (LPS core synthesis), no gene assigned.
- UDP-glucose + glucosyl-galactosyl-glucosyl-inner core oligosaccharide lipid A => UDP + glucosyl-glucosyl-galactosyl-glucosyl-inner core oligosaccharide lipid A in the cytosol. glucosyltransferase III (LPS core synthesis), no gene assigned.
- ADP-L-glycero-D-manno-heptose + glucosyl-glucosyl-galactosyl-glucosyl-inner core oligosaccharide lipid A => ADP + core oligosaccharide lipid A in the cytosol. heptosyltransferase IV (LPS core synthesis), no gene assigned.

Subsystem: Lipopolysaccharide Biosynthesis / Recycling